Caprolactam degradation - Proteiniphilum saccharofermentans
KEGG pathway psac00930
Organism: Proteiniphilum saccharofermentans (Prokaryotes > Bacteria > Bacteroidota > Proteiniphilum)
Genes are placed on KEGG's reference pathway by orthology. The organism may not use every step.
Class: Metabolism > Xenobiotics biodegradation and metabolism

Reactions:
  epsilon-Caprolactone => 6-Hydroxyhexanoic acid. epsilon-Caprolactone + H2O <=> 6-Hydroxyhexanoic acid (R03751, EC 3.1.1.17). Catalysed by gluconolactonase: PSM36_3199.
